Organism: Campylobacter aviculae. Proteins placed by automatic annotation (unreviewed entries).

Member: preQ1 synthase (EC 1.7.1.13). Genes: queF (CQA76_07420, A0A4V6DW56)
  7-aminomethyl-7-carbaguanine + 2 NADP(+) = 7-cyano-7-carbaguanine + 2 NADPH + 3 H(+) [RHEA:13409]
Member: tRNA-guanosine(34) preQ1 transglycosylase (EC 2.4.2.29). Genes: tgt (CQA76_00660, A0A4U7BVK1)
  7-aminomethyl-7-carbaguanine + guanosine(34) in tRNA = 7-aminomethyl-7-carbaguanosine(34) in tRNA + guanine [RHEA:24104]
Member: S-adenosylmethionine:tRNA ribosyltransferase-isomerase (EC 2.4.99.17). Genes: queA (CQA76_02420, A0A4U7BLD8)
  7-aminomethyl-7-carbaguanosine(34) in tRNA + S-adenosyl-L-methionine = epoxyqueuosine(34) in tRNA + adenine + L-methionine + 2 H(+) [RHEA:32155]
Member: epoxyqueuosine reductase (EC 1.17.99.6). Genes: queH (CQA76_02585, A0A4U7BTI0)
  epoxyqueuosine(34) in tRNA + AH2 = queuosine(34) in tRNA + A + H2O [RHEA:32159]

Pathway: tRNA-queuosine biosynthesis (trna modification) in Campylobacter aviculae.
